MapMan bin: Photosynthesis > photophosphorylation > photosystem I > assembly and maintenance > assembly factor (PSA3)
Species: Setaria viridis
Database: MapMan bin assignment (PLAZA 5.0)
Identifier: 1.1.4.3.8
Parent bin: Photosynthesis > photophosphorylation > photosystem I > assembly and maintenance

Genes assigned to this bin (1):
- LOC117846510 (photosystem I assembly factor PSA3, chloroplastic)
